# Protein homeostasis > proteolysis > serine-type peptidase activities > S10-class serine carboxypeptidase (SCPL)

Organism: Oryza alta
Source: MapMan bin assignment (PLAZA 5.0)

Genes assigned to this bin (105):
GWHGAZTO071814 GWHGAZTO010930 GWHGAZTO051810 GWHGAZTO067473 GWHGAZTO074533 GWHGAZTO089349 GWHGAZTO081885 GWHGAZTO092886 GWHGAZTO069849 GWHGAZTO058141 GWHGAZTO048478 GWHGAZTO002446 GWHGAZTO037265 GWHGAZTO063738 GWHGAZTO011689 GWHGAZTO011887 GWHGAZTO080223 GWHGAZTO074478 GWHGAZTO082621 GWHGAZTO091369 GWHGAZTO009612 GWHGAZTO041146 GWHGAZTO000903 GWHGAZTO071334 GWHGAZTO092885
GWHGAZTO071333 GWHGAZTO063737 GWHGAZTO018359 GWHGAZTO063718 GWHGAZTO033623 GWHGAZTO024350 GWHGAZTO011886 GWHGAZTO043810 GWHGAZTO012197 GWHGAZTO026523 GWHGAZTO010929 GWHGAZTO029306 GWHGAZTO030566 GWHGAZTO027801 GWHGAZTO028042 GWHGAZTO054846 GWHGAZTO021230 GWHGAZTO082620 GWHGAZTO024349 GWHGAZTO007233 GWHGAZTO078986 GWHGAZTO064219 GWHGAZTO063170 GWHGAZTO011663 GWHGAZTO011674
GWHGAZTO024348 GWHGAZTO011884 GWHGAZTO003969 GWHGAZTO085289 GWHGAZTO011690 GWHGAZTO076407 GWHGAZTO015616 GWHGAZTO086107 GWHGAZTO071335 GWHGAZTO077912 GWHGAZTO026524 GWHGAZTO074539 GWHGAZTO022548 GWHGAZTO066162 GWHGAZTO061896 GWHGAZTO074477 GWHGAZTO056305 GWHGAZTO074540 GWHGAZTO026522 GWHGAZTO016229 GWHGAZTO036390 GWHGAZTO063739 GWHGAZTO080222 GWHGAZTO054844 GWHGAZTO072839
GWHGAZTO051809 GWHGAZTO049780 GWHGAZTO005810 GWHGAZTO053342 GWHGAZTO082619 GWHGAZTO045404 GWHGAZTO024426 GWHGAZTO073261 GWHGAZTO063903 GWHGAZTO098213 GWHGAZTO028969 GWHGAZTO076406 GWHGAZTO058240 GWHGAZTO011655 GWHGAZTO024420 GWHGAZTO096351 GWHGAZTO032846 GWHGAZTO078582 GWHGAZTO059556 GWHGAZTO084229 GWHGAZTO068000 GWHGAZTO024351 GWHGAZTO028043 GWHGAZTO014059 GWHGAZTO019670
GWHGAZTO036392 GWHGAZTO085287 GWHGAZTO002447 GWHGAZTO069867 GWHGAZTO073260

Identifier: 19.4.2.2
Parent bin: Protein homeostasis > proteolysis > serine-type peptidase activities
